# Lipid metabolism > glycerolipid biosynthesis > phosphatidylglycerol

Organism: Triticum aestivum
Source: MapMan bin assignment (PLAZA 5.0)

Lipid metabolism > glycerolipid biosynthesis > phosphatidylglycerol > CDP-diacylglycerol synthase (8):
LOC123136003, LOC123179856, LOC123070834, LOC123062104, LOC123103438, LOC123132016, LOC123185493, LOC123079225

Lipid metabolism > glycerolipid biosynthesis > phosphatidylglycerol > phosphatidylglycerophosphate synthase (PGPS) (2):
- LOC123085521 (cardiolipin synthase (CMP-forming), mitochondrial)
- LOC123097830 (cardiolipin synthase (CMP-forming), mitochondrial)

Lipid metabolism > glycerolipid biosynthesis > phosphatidylglycerol > phosphatidylglycerophosphate phosphatase (PGPP) (3):
LOC123071059, LOC123079430, TraesCS3A03G0786400

Lipid metabolism > glycerolipid biosynthesis > phosphatidylglycerol > phosphatidylglycerophosphate phosphatase (PTPMT) (12):
- LOC123052374 (phosphatidylglycerophosphate phosphatase PTPMT2)
- LOC123061966 (phosphatidylglycerophosphate phosphatase PTPMT2)
- LOC123070663 (phosphatidylglycerophosphate phosphatase PTPMT2)
- LOC123079078 (phosphatidylglycerophosphate phosphatase PTPMT2)
- LOC123108261 (phosphatidylglycerophosphate phosphatase PTPMT2)
- LOC123117537 (phosphatidylglycerophosphate phosphatase PTPMT2)
- LOC123126030 (phosphatidylglycerophosphate phosphatase PTPMT2-like)
- LOC123128454 (phosphatidylglycerophosphate phosphatase PTPMT2)
- LOC123151699 (phosphatidylglycerophosphate phosphatase PTPMT2)
- LOC123162270 (phosphatidylglycerophosphate phosphatase PTPMT2)
- LOC123168599 (phosphatidylglycerophosphate phosphatase PTPMT2)
- LOC123181677 (phosphatidylglycerophosphate phosphatase PTPMT1)

Identifier: 5.2.7
Parent bin: Lipid metabolism > glycerolipid biosynthesis
Child terms with annotated genes: Lipid metabolism > glycerolipid biosynthesis > phosphatidylglycerol > CDP-diacylglycerol synthase (8); Lipid metabolism > glycerolipid biosynthesis > phosphatidylglycerol > phosphatidylglycerophosphate synthase (PGPS) (2); Lipid metabolism > glycerolipid biosynthesis > phosphatidylglycerol > phosphatidylglycerophosphate phosphatase (PGPP) (3); Lipid metabolism > glycerolipid biosynthesis > phosphatidylglycerol > phosphatidylglycerophosphate phosphatase (PTPMT) (12)
